DNA replication in Desulfosalsimonas propionicica

Class: Genetic information processing. Proteins placed by automatic annotation (unreviewed entries).

Member: ribonucleoside-diphosphate reductase (EC 1.17.4.1). Genes: HNR65_000464 (A0A7W0HJH0)
  a 2'-deoxyribonucleoside 5'-diphosphate + [thioredoxin]-disulfide + H2O = a ribonucleoside 5'-diphosphate + [thioredoxin]-dithiol [RHEA:23252]
